Carbohydrate-active enzymes of one genome, by CAZy family (locus or protein name [GenBank protein]).
Glycoside Hydrolases (GH) in 23 proteins; GlycosylTransferases (GT) in 41 proteins; Polysaccharide Lyases (PL) in 1 proteins; Carbohydrate Esterases (CE) in 2 proteins; Carbohydrate-Binding Modules (CBM) in 5 proteins

GH2+CBM32+CBM32+CBM32+CBM32+GH64 (1): SAMEA4530655_01678 [SNU83834.1]
GH3 (2): SAMEA4530655_04183 (NagZ) [SNU88307.1]; SAMEA4530655_00756 (BglX) [SNU82007.1]
GH8 (1): SAMEA4530655_02148 (BcsZ) [SNU84773.1]
GH15 (1): SAMEA4530655_03274 [SNU86417.1]
GH18 (1): SAMEA4530655_02813 (Chia1) [SNU85745.1]
GH23 (4): SAMEA4530655_00954 (Slt_2) [SNU82378.1]; SAMEA4530655_03102 (MltF) [SNU86109.1]; SAMEA4530655_03703 [SNU87136.1]; SAMEA4530655_00299 (Slt_1) [SNU81162.1]
GH23+CBM50 (1): SAMEA4530655_01404 (MltD) [SNU83284.1]
GH37 (1): SAMEA4530655_01436 (TreF) [SNU83350.1]
GH44 (1): SAMEA4530655_04609 (ManA) [SNU89397.1]
GH73 (1): SAMEA4530655_04997 (FlgJ) [SNU90499.1]
GH102 (1): SAMEA4530655_04538 (MltA) [SNU89185.1]
GH103 (1): SAMEA4530655_03561 (MltB) [SNU86896.1]
GH104 (1): SAMEA4530655_01922 [SNU84310.1]
GH186 (2): SAMEA4530655_04240 (Mdog_2) [SNU88421.1]; SAMEA4530655_00755 (Mdog_1) [SNU82006.1]
GHnc (3): SAMEA4530655_00315 [SNU81189.1]; SAMEA4530655_01665 [SNU83804.1]; SAMEA4530655_02094 (YceG) [SNU84664.1]
GT2 (10): SAMEA4530655_03912 (SunS) [SNU87644.1]; SAMEA4530655_01653 (IcaA) [SNU83781.1]; SAMEA4530655_02151 (BcsA) [SNU84779.1]; SAMEA4530655_04573 (YfdH) [SNU89287.1]; SAMEA4530655_02697 (ArnC) [SNU85634.1]; SAMEA4530655_01067 [SNU82596.1]; SAMEA4530655_04260 [SNU88467.1]; SAMEA4530655_03913 [SNU87647.1]; SAMEA4530655_03384 [SNU86597.1]; SAMEA4530655_04239 (MdoH) [SNU88419.1]
GT4 (7): SAMEA4530655_04335 (Pimb_1) [SNU88632.1]; SAMEA4530655_04905 [SNU90233.1]; SAMEA4530655_04337 [SNU88636.1]; SAMEA4530655_01801 (Mgta_1) [SNU84065.1]; SAMEA4530655_04336 (Pimb_2) [SNU88634.1]; SAMEA4530655_02558 (Msha_2) [SNU85495.1]; SAMEA4530655_00611 (Msha_1) [SNU81747.1]
GT9 (3): SAMEA4530655_04332 (RfaC) (fragment) [SNU88625.1]; SAMEA4530655_01100 (Rfaf_1) [SNU82666.1]; SAMEA4530655_04903 (Rfaf_2) [SNU90226.1]
GT19 (1): SAMEA4530655_02632 (LpxB) [SNU85569.1]
GT20 (1): SAMEA4530655_02100 (OtsA) [SNU84676.1]
GT25 (1): SAMEA4530655_04833 [SNU90035.1]
GT26 (1): SAMEA4530655_04605 (TagA) [SNU89385.1]
GT28 (1): SAMEA4530655_04509 (MurG) [SNU89111.1]
GT30 (1): SAMEA4530655_04330 (WaaA) [SNU88621.1]
GT51 (5): SAMEA4530655_00729 (Mrca_1) [SNU81958.1]; SAMEA4530655_05079 (PbpD) [SNU90738.1]; SAMEA4530655_01933 (Mrca_2) [SNU84329.1]; SAMEA4530655_04451 (Mrca_3) [SNU88940.1]; SAMEA4530655_04752 (Mrca_4) [SNU89805.1]
GT73 (1): SAMEA4530655_02519 [SNU85456.1]
GT83 (2): SAMEA4530655_02694 (Arnt_2) [SNU85631.1]; SAMEA4530655_02475 (Arnt_1) [SNU85412.1]
GT104 (1): SAMEA4530655_04181 [SNU88303.1]
GT112 (1): SAMEA4530655_03955 (TibC) [SNU87761.1]
GT119 (2): SAMEA4530655_04510 (FtsW) [SNU89114.1]; SAMEA4530655_00187 (MrdB) [SNU81005.1]
GT121 (2): SAMEA4530655_04909 (Rfal_2) [SNU90246.1]; SAMEA4530655_04259 (Rfal_1) [SNU88464.1]
GTnc (1): SAMEA4530655_01198 [SNU82874.1]
PL5 (1): SAMEA4530655_02293 (AlgL) [SNU85075.1]
CE4 (1): SAMEA4530655_02592 [SNU85529.1]
CE11 (1): SAMEA4530655_04503 (LpxC) [SNU89092.1]
CBM50 (3): SAMEA4530655_01813 (YgaU) [SNU84091.1]; SAMEA4530655_02889 (Nlpd_1) [SNU85819.1]; SAMEA4530655_04238 (Nlpd_2) [SNU88417.1]

The entry described above is Pandoraea sputorum NCTC13161.